# Quorum sensing - Psychroflexus sp. ALD_RP9
KEGG pathway psyd02024
Organism: Psychroflexus sp. ALD_RP9 (Prokaryotes > Bacteria > Bacteroidota > Psychroflexus)
Projected from a reference pathway through KEGG orthologs, so not all of it need apply to this organism.
Only part of this genome's gene assignments is listed here.
Class: Cellular Processes > Cellular community - prokaryotes

Quorum sensing (QS) is a regulatory system that allows bacteria to share information about cell density and adjust gene expression accordingly. All QS bacteria produce and release chemical signal molecules called autoinducers (AIs) that increase in concentration as a function of cell density. The most commonly studied AIs belong to one of the following three categories: acylated homoserine lactones, also referred to as AI-1, used by Gram-negative bacteria; peptide signals, used by Gram-positive bacteria; and AI-2, used by both Gram-negative and Gram-positive bacteria. QS can be divided into at least 4 steps: production of AIs by the bacterial cell; release of AIs, either actively or passively, into the surrounding environment; recognition of AIs by specific receptors; and leading to changes in gene regulation once they exceed a threshold concentration. The processes controlled by QS include virulence, competence, conjugation, antibiotic production, motility, sporulation, and biofilm formation.

Genes:
* IMZ30_00040: anthranilate synthase component I family protein [K01657; EC 4.1.3.27]
* IMZ30_00045: aminodeoxychorismate/anthranilate synthase component II [K01658; EC 4.1.3.27]
* IMZ30_10015: long-chain fatty acid--CoA ligase [K01897; EC 6.2.1.3]
* secA (IMZ30_06090): preprotein translocase subunit SecA [K03070; EC 7.4.2.8]
* secE (IMZ30_08195): preprotein translocase subunit SecE [K03073]
* secG (IMZ30_03105): preprotein translocase subunit SecG [K03075]
* secY (IMZ30_03185): preprotein translocase subunit SecY [K03076]
* ffh (IMZ30_02730): signal recognition particle protein [K03106; EC 3.6.5.4]
* ftsY (IMZ30_08400): fused signal recognition particle receptor [K03110]
* yajC (IMZ30_08720): preprotein translocase subunit YajC [K03210]
* yidC (IMZ30_02650): YidC/Oxa1 family membrane protein insertase [K03217]
* ribD (IMZ30_11970): bifunctional diaminohydroxyphosphoribosylaminopyrimidine deaminase/5-amino-6-(5-phosphoribosylamino)uracil reductase RibD [K11752; EC 3.5.4.26, 1.1.1.193]
* secDF (IMZ30_08445): SecD/SecF fusion protein [K12257]
